Lysine biosynthesis in Thermanaeromonas toyohensis ToBE

Genome GCF_900176005.1 (Clostridia); 7 of 12 orthologous groups present.

- MetL1, Aspartate kinase (COG0527; EC 2.7.2.4): B9A14_RS06545 (WP_084664933.1, 401 aa), B9A14_RS11325 (WP_084665798.1, 406 aa)
  L-aspartate + ATP = 4-phospho-L-aspartate + ADP
- Asd, Aspartate-semialdehyde dehydrogenase (COG0136; EC 1.2.1.11): B9A14_RS06540 (WP_084664932.1, 336 aa)
  L-aspartate 4-semialdehyde + phosphate + NADP(+) = 4-phospho-L-aspartate + NADPH + H(+)
- DapA, 4-hydroxy-tetrahydrodipicolinate synthase (COG0329; EC 4.3.3.7): B9A14_RS06550 (WP_084664934.1, 294 aa), B9A14_RS09095 (WP_172839123.1, 298 aa), B9A14_RS15000 (WP_084666640.1, 301 aa)
  L-aspartate 4-semialdehyde + pyruvate = (2S,4S)-4-hydroxy-2,3,4,5-tetrahydrodipicolinate + H2O + H(+)
- DapB, 4-hydroxy-tetrahydrodipicolinate reductase (COG0289; EC 1.17.1.8): B9A14_RS06525 (WP_084664929.1, 286 aa)
  (1) (S)-2,3,4,5-tetrahydrodipicolinate + NAD(+) + H2O = (2S,4S)-4-hydroxy-2,3,4,5-tetrahydrodipicolinate + NADH + H(+). (2) (S)-2,3,4,5-tetrahydrodipicolinate + NADP(+) + H2O = (2S,4S)-4-hydroxy-2,3,4,5-tetrahydrodipicolinate + NADPH + H(+)
- AbgB, N-acetyldiaminopimelate deacetylase (COG1473; EC 3.5.1.47): B9A14_RS01435 (WP_084663317.1, 399 aa), B9A14_RS16435 (WP_084666890.1, 403 aa)
  N-acetyl-(2S,6S)-2,6-diaminopimelate + H2O = (2S,6S)-2,6-diaminopimelate + acetate
- DapF, Diaminopimelate epimerase (COG0253; EC 5.1.1.7): B9A14_RS05385 (WP_084667048.1, 274 aa)
  (2S,6S)-2,6-diaminopimelate = meso-2,6-diaminopimelate
- LysA, Diaminopimelate decarboxylase (COG0019; EC 4.1.1.20): B9A14_RS11830 (WP_172839146.1, 438 aa)
  meso-2,6-diaminopimelate + H(+) = L-lysine + CO2
Not found in this genome: DapD (COG2171), ARO8 (COG1167), LysX (COG0189), Lys2b (COG3320), Saccharopine reductase (COG1748)
